UMP biosynthesis via salvage pathway in Hafnia alvei FB1

Class: Pyrimidine metabolism. Proteins placed by automatic annotation (unreviewed entries).

Sub-pathway: UMP from uridine
Step 1 of 1: uridine/cytidine kinase (EC 2.7.1.48). Genes: udk (AT03_13990, A0A097R3T7)
  cytidine + ATP = CMP + ADP + H(+) [RHEA:24674]
  uridine + ATP = UMP + ADP + H(+) [RHEA:16825]

Sub-pathway: uracil from uridine (phosphorylase route)
Step 1 of 1: uridine phosphorylase (EC 2.4.2.3); pyrimidine-nucleoside phosphorylase (EC 2.4.2.2). Genes: AT03_02020 (A0A097QXR7)
  uridine + phosphate = alpha-D-ribose 1-phosphate + uracil [RHEA:24388]

Sub-pathway: UMP from uracil
Step 1 of 1: uracil phosphoribosyltransferase (EC 2.4.2.9). Genes: upp (AT03_15960, A0A097R8A7)
  UMP + diphosphate = 5-phospho-alpha-D-ribose 1-diphosphate + uracil [RHEA:13017]
